Naphthalene degradation in Bacillus sanguinis
Subsystem of 2817476.3 (emmamglass/ProbioticsAndWomensHealth), a genome-scale metabolic model of Bacillus sanguinis. It holds 3 reactions and 15 genes.
The model file names no subsystems; reactions are grouped by the subsystem or pathway that their identifiers have in BiGG, VMH, KEGG or MetaCyc, so a group may be only a fragment of its pathway.
Identifiers like bca:BCE_3145 are KEGG genes, often of other species, which seem to stand in for this genome's matching genes.

reaction | equation | compartment | EC | gene rule | PMID
rxn31891_c: Alcohol:Nad+ Oxidoreductase | (2-Naphthyl)methanol + NAD <-> 2-Naphthaldehyde + NADH + H+ | cytosol | 1.1.1.1 | bca:BCE_3145 or bcr:BCAH187_A3528 or bmyo:BG05_3771 or btk:BT9727_0165 or reh:H16_B1699 or bcz:BCE33L3221 or bca:BCE_2604 or bcr:BCAH187_C0241 or bcx:BCA_2306 or bpe:BP0777 or ene:ENT_01630 or trb:HB776_18375 or btk:BT9727_4104 or bcef:BcrFT9_02038 | -
rxn04726_c: 1-Hydroxymethylnaphthalene:Nad+ Oxidoreductase | 1-Naphthalenemethanol + NAD <-> 1-Naphthaldehyde + NADH + H+ | cytosol | 1.1.1.1 | bca:BCE_3145 or bcr:BCAH187_A3528 or bmyo:BG05_3771 or btk:BT9727_0165 or reh:H16_B1699 or bcz:BCE33L3221 or bca:BCE_2604 or bcr:BCAH187_C0241 or bcx:BCA_2306 or bpe:BP0777 or ene:ENT_01630 or trb:HB776_18375 or btk:BT9727_4104 or bcef:BcrFT9_02038 | -
rxn32002_c: 2-hydroxy-2H-chromene-2-carboxylate-(3E)-4-(2-hydroxyphenyl)-2-oxobut-3-enoate isomerase | trans-O-Hydroxybenzylidenepyruvate -> 2-Hydroxychromene-2-carboxylate | cytosol | 5.3.99.-, 5.99.1.4 | rbu:PG1C_04270 | -

Genes: bca:BCE_3145, bcr:BCAH187_A3528, bmyo:BG05_3771, btk:BT9727_0165, reh:H16_B1699, bcz:BCE33L3221, bca:BCE_2604, bcr:BCAH187_C0241, bcx:BCA_2306, bpe:BP0777, ene:ENT_01630, trb:HB776_18375, btk:BT9727_4104, bcef:BcrFT9_02038, rbu:PG1C_04270